# Adenine and Adenosine Salvage I (PW500717)

Organism: Eikenella corrodens ATCC 23834
Category: Metabolic
Propagated by homology from PW002069

## Description
The salvage of adenine begins with adenine being transporter into the cytosol through a adeP hydrogen symporter. Once in the cytosol adenine is degraded by reacting with a ribose-1-phosphate through an adenosine phosphorylase resulting in the release of a phosphate and adenosine. Adenosine is then deaminated by reacting with water, a hydrogen ion and an adenosine deaminase resulting in the release of an ammonium and a inosine . Inosine then reacts with a phosphate through a inosine phosphorylase resulting in the release of a ribose 1-phosphate and a hypoxanthine. Hypoxanthine reacts with a PRPP through a hypoxanthine phosphoribosyltransferase resulting in the release of a pyrophosphate and a IMP molecule.

## Compounds and other labels in the diagram
Adenine; Adenosine; Ammonium; Hydrogen Ion; Hypoxanthine; Inosine; Inosinic acid; Phosphate; Phosphoribosyl pyrophosphate; Protein; Pyrophosphate; Ribose 1-phosphate; Water